TCA cycle, glyoxylate bypass in Actinoplanes friuliensis DSM 7358

Genome GCF_000494755.1 (Actinomycetota); 2 of 2 orthologous groups present.

- AceA, Isocitrate lyase (COG2224; EC 4.1.3.1): AFR_RS25940 (WP_023364109.1, 429 aa)
- AceB, Malate synthase (COG2225; EC 2.3.3.9): AFR_RS25945 (WP_023364111.1, 532 aa), AFR_RS31660 (WP_023560897.1, 515 aa)
